Pathway: Pentose and glucuronate interconversions - Glaciimonas sp. PAMC28666
KEGG pathway glc00040
Organism: Glaciimonas sp. PAMC28666 (Prokaryotes > Bacteria > Betaproteobacteria > Glaciimonas)
Genes are placed on KEGG's reference pathway by orthology. The organism may not use every step.
Class: Metabolism > Carbohydrate metabolism

[Galacturonate degradation, bacteria, galacturonate => pyruvate + glyceraldehyde-3P (module M00631, complete in this genome)]
1. D-Galacturonate <=> D-Tagaturonate (R01983, EC 5.3.1.12). Catalysed by glucuronate isomerase: uxaC (JQN73_08240).
2. D-Tagaturonate => D-Altronate. D-Altronate + NAD+ <=> D-Tagaturonate + NADH + H+ (R02555, EC 1.1.1.58). Catalysed by tagaturonate reductase: JQN73_08250.
3. D-Altronate => 2-Dehydro-3-deoxy-D-gluconate. D-Altronate <=> 2-Dehydro-3-deoxy-D-gluconate + H2O (R01540, EC 4.2.1.7). Catalysed by altronate hydrolase: JQN73_08245.
4. 2-Dehydro-3-deoxy-D-gluconate <=> 2-Dehydro-3-deoxy-6-phospho-D-gluconate. ATP + 2-Dehydro-3-deoxy-D-gluconate <=> ADP + 2-Dehydro-3-deoxy-6-phospho-D-gluconate (R01541, EC 2.7.1.45). Catalysed by 2-dehydro-3-deoxygluconokinase: JQN73_08220.
5. 2-Dehydro-3-deoxy-6-phospho-D-gluconate <=> Pyruvate + D-Glyceraldehyde 3-phosphate. 2-Dehydro-3-deoxy-6-phospho-D-gluconate <=> D-Glyceraldehyde 3-phosphate + Pyruvate (R05605, EC 4.1.2.14). Catalysed by 2-dehydro-3-deoxyphosphogluconate aldolase / (4S)-4-hydroxy-2-oxoglutarate aldolase: eda (JQN73_02825).

[Further reactions]
  UDP-glucose <=> UDP-glucuronate. UDP-glucose + H2O + 2 NAD+ <=> UDP-glucuronate + 2 NADH + 2 H+ (R00286, EC 1.1.1.22). Catalysed by UDPglucose 6-dehydrogenase: JQN73_05455.
  D-Xylulose <=> D-Xylulose 5-phosphate. ATP + D-Xylulose <=> ADP + D-Xylulose 5-phosphate (R01639, EC 2.7.1.17). Catalysed by xylulokinase: xylB (JQN73_09635).
  D-Glucose 1-phosphate => UDP-glucose. UTP + D-Glucose 1-phosphate <=> Diphosphate + UDP-glucose (R00289, EC 2.7.7.9). Catalysed by UTP--glucose-1-phosphate uridylyltransferase: galU (JQN73_17870), galU (JQN73_00635).
  D-Glucuronate <=> D-Fructuronate (R01482, EC 5.3.1.12). Catalysed by glucuronate isomerase: uxaC.
  L-Xylulose <=> L-Lyxose (R01906, EC 5.3.1.-). Catalysed by L-rhamnose isomerase / sugar isomerase: rhaI (JQN73_21515).
  D-Xylose => D-Xylonolactone. D-Xylose + NAD+ <=> D-Xylonolactone + NADH + H+ (R01429, EC 1.1.1.175). Catalysed by D-xylose 1-dehydrogenase: JQN73_04105, JQN73_15095.
  2,5-Dioxopentanoate => 2-Oxoglutarate. 2,5-Dioxopentanoate + NADP+ + H2O <=> 2-Oxoglutarate + NADPH + H+ (R00264, EC 1.2.1.26). Catalysed by 2,5-dioxopentanoate dehydrogenase: JQN73_14930, JQN73_15090, JQN73_20720.
  D-Xylose <=> D-Xylulose (R01432, EC 5.3.1.5). Catalysed by xylose isomerase: xylA (JQN73_09630).
  D-Ribulose 5-phosphate <=> D-Xylulose 5-phosphate (R01529, EC 5.1.3.1). Catalysed by ribulose-phosphate 3-epimerase: rpe (JQN73_11820).
  D-Ribulose <=> D-Ribulose 5-phosphate. ATP + D-Ribulose <=> ADP + D-Ribulose 5-phosphate (R01526, EC 2.7.1.16). Catalysed by ribulokinase: JQN73_17860.
  L-Ribulose <=> L-Ribulose 5-phosphate. ATP + L-Ribulose <=> ADP + L-Ribulose 5-phosphate (R02439, EC 2.7.1.16). Catalysed by ribulokinase: JQN73_17860.
  D-Arabitol <=> D-Xylulose. D-Arabitol + NAD+ <=> D-Xylulose + NADH + H+ (R05604, EC 1.1.1.11). Catalysed by D-arabinitol 4-dehydrogenase: JQN73_19110.

[Modules complete in this genome]
  Galacturonate degradation, bacteria, galacturonate => pyruvate + glyceraldehyde-3P (M00631)
